MapMan bin: Chromatin organisation > post-translational histone modification > PRC1 bifunctional histone ubiquitination and methylation reader complex > associated factors > methylation reader (Alfin)
Species: Ceratophyllum demersum
Database: MapMan bin assignment (PLAZA 5.0)
Identifier: 12.3.6.2.2
Parent bin: Chromatin organisation > post-translational histone modification > PRC1 bifunctional histone ubiquitination and methylation reader complex > associated factors

Genes assigned to this bin (11):
- CDE02G3444
- CDE05G1271
- CDE05G1746
- CDE06G1127
- CDE06G2719
- CDE07G1856
- CDE07G2021
- CDE08G1424
- CDE08G1633
- CDE10G1321
- CDE11G1053
